Vitamin B6 metabolism - Moniliophthora perniciosa
KEGG pathway mpr00750
Organism: Moniliophthora perniciosa (Eukaryotes > Fungi > Basidiomycetes > Agaricomycetes)
Genes are placed on KEGG's reference pathway by orthology. The organism may not use every step.
Class: Metabolism > Metabolism of cofactors and vitamins

Reactions:
* Pyridoxine phosphate => Pyridoxal phosphate. Pyridoxine phosphate + Oxygen <=> Hydrogen peroxide + Pyridoxal phosphate (R00278, EC 1.4.3.5). Catalysed by pyridoxamine 5'-phosphate oxidase: MPER_11737.
* D-Ribose 5-phosphate + D-Glyceraldehyde 3-phosphate + L-Glutamine => Pyridoxal phosphate. D-Ribose 5-phosphate + D-Glyceraldehyde 3-phosphate + L-Glutamine <=> Pyridoxal phosphate + L-Glutamate + 3 H2O + Orthophosphate (R10089, EC 4.3.3.6). Catalysed by pyridoxal 5'-phosphate synthase pdxS subunit: MPER_09331.
* Pyridoxal => Pyridoxal phosphate. ATP + Pyridoxal <=> ADP + Pyridoxal phosphate (R00174, EC 2.7.1.35). Catalysed by pyridoxine kinase: MPER_03045.
* Pyridoxal phosphate => Pyridoxal. Pyridoxal phosphate + H2O <=> Pyridoxal + Orthophosphate (R00173, EC 3.1.3.74). Catalysed by pyridoxal phosphate phosphatase PHOSPHO2: MPER_09113.
* Pyridoxine <=> Pyridoxal. Pyridoxine + Oxygen <=> Pyridoxal + Hydrogen peroxide (R01711, EC 1.4.3.5). Catalysed by pyridoxamine 5'-phosphate oxidase: MPER_11737.
* Pyridoxine => Pyridoxine phosphate. ATP + Pyridoxine <=> ADP + Pyridoxine phosphate (R01909, EC 2.7.1.35). Catalysed by pyridoxine kinase: MPER_03045.
* Pyridoxine phosphate => Pyridoxine. Pyridoxine + Orthophosphate <=> Pyridoxine phosphate + H2O (R01911, EC 3.1.3.74). Catalysed by pyridoxal phosphate phosphatase PHOSPHO2: MPER_09113.
* Pyridoxamine phosphate => Pyridoxal phosphate. Pyridoxamine phosphate + H2O + Oxygen <=> Pyridoxal phosphate + Ammonia + Hydrogen peroxide (R00277, EC 1.4.3.5). Catalysed by pyridoxamine 5'-phosphate oxidase: MPER_11737.
* Pyridoxamine <=> Pyridoxal. Pyridoxamine + H2O + Oxygen <=> Pyridoxal + Ammonia + Hydrogen peroxide (R01710, EC 1.4.3.5). Catalysed by pyridoxamine 5'-phosphate oxidase: MPER_11737.
* Pyridoxamine => Pyridoxamine phosphate. ATP + Pyridoxamine <=> ADP + Pyridoxamine phosphate (R02493, EC 2.7.1.35). Catalysed by pyridoxine kinase: MPER_03045.
* Pyridoxamine phosphate => Pyridoxamine. Pyridoxamine + Orthophosphate <=> Pyridoxamine phosphate + H2O (R02494, EC 3.1.3.74). Catalysed by pyridoxal phosphate phosphatase PHOSPHO2: MPER_09113.
